A KEGG organism pathway
Organism: Crocodylus porosus (Australian saltwater crocodile) (Eukaryotes > Animals > Reptiles > Crocodylia)
Genes are placed on KEGG's reference pathway by orthology. The organism may not use every step.

## Genes
SSBP1 (109316518): single-stranded DNA-binding protein, mitochondrial isoform X1 [K03111]
PMS2 (109314841): mismatch repair endonuclease PMS2 [K10858]
MLH1 (109312102): DNA mismatch repair protein Mlh1 [K08734]
MSH6 (109319627): DNA mismatch repair protein Msh6 [K08737]
MSH2 (109319629): DNA mismatch repair protein Msh2 [K08735]
MSH3 (109308068): DNA mismatch repair protein Msh3 [K08736]
RFC1 (109321827): replication factor C subunit 1 [K10754]
RFC4 (109308477): replication factor C subunit 4 [K10755]
RFC2 (109316928): replication factor C subunit 2 [K10755]
RFC3 (109306595): replication factor C subunit 3 isoform X1 [K10756]
PCNA (109317337): proliferating cell nuclear antigen [K04802]
EXO1 (109319940): exonuclease 1 [K10746; EC 3.1.-.-]
RPA1 (109317263): replication protein A 70 kDa DNA-binding subunit [K07466]
RPA2 (109318671): replication protein A 32 kDa subunit [K10739]
RPA3 (109309153): replication protein A 14 kDa subunit [K10740]
POLD3 (109306907): DNA polymerase delta subunit 3 isoform X1 [K03504]

The pathway described above: Mismatch repair - Crocodylus porosus (Australian saltwater crocodile)
KEGG pathway cpoo03430
Class: Genetic Information Processing > Replication and repair
